Phenylalanine, tyrosine and tryptophan biosynthesis - Cellulomonas xiejunii
KEGG pathway cxie00400
Organism: Cellulomonas xiejunii (Prokaryotes > Bacteria > Actinomycetota > Cellulomonas)
Genes are placed on KEGG's reference pathway by orthology. The organism may not use every step.
Class: Metabolism > Amino acid metabolism

## Tryptophan biosynthesis, chorismate => tryptophan (module M00023, complete in this genome)
1) Chorismate => Anthranilate. Chorismate + Ammonia <=> Anthranilate + Pyruvate + H2O (R00985, EC 4.1.3.27). Catalysed by anthranilate synthase component I: NP048_10115; anthranilate synthase component II: NP048_01735. Alternatively: Chorismate + L-Glutamine <=> Anthranilate + Pyruvate + L-Glutamate (R00986, EC 4.1.3.27). Catalysed by anthranilate synthase component I: NP048_10115; anthranilate synthase component II: NP048_01735.
2) Anthranilate <=> N-(5-Phospho-D-ribosyl)anthranilate. N-(5-Phospho-D-ribosyl)anthranilate + Diphosphate <=> Anthranilate + 5-Phospho-alpha-D-ribose 1-diphosphate (R01073, EC 2.4.2.18). Catalysed by anthranilate phosphoribosyltransferase: trpD (NP048_10525).
3) N-(5-Phospho-D-ribosyl)anthranilate <=> 1-(2-Carboxyphenylamino)-1-deoxy-D-ribulose 5-phosphate (R03509, EC 5.3.1.24). Catalysed by phosphoribosyl isomerase A: priA (NP048_08020).
4) 1-(2-Carboxyphenylamino)-1-deoxy-D-ribulose 5-phosphate <=> Indoleglycerol phosphate. 1-(2-Carboxyphenylamino)-1-deoxy-D-ribulose 5-phosphate <=> Indoleglycerol phosphate + CO2 + H2O (R03508, EC 4.1.1.48). Catalysed by indole-3-glycerol phosphate synthase: trpC (NP048_10085).
5) Indoleglycerol phosphate <=> L-Tryptophan. L-Serine + Indoleglycerol phosphate <=> L-Tryptophan + D-Glyceraldehyde 3-phosphate + H2O (R02722, EC 4.2.1.20). Catalysed by tryptophan synthase alpha chain: trpA (NP048_10075); tryptophan synthase beta chain: trpB (NP048_10080); tryptophan synthase beta chain: NP048_08120.

## Shikimate pathway, phosphoenolpyruvate + erythrose-4P => chorismate (module M00022, partly present)
1) Phosphoenolpyruvate + D-Erythrose 4-phosphate => 2-Dehydro-3-deoxy-D-arabino-heptonate 7-phosphate. Phosphoenolpyruvate + D-Erythrose 4-phosphate + H2O <=> 2-Dehydro-3-deoxy-D-arabino-heptonate 7-phosphate + Orthophosphate (R01826, EC 2.5.1.54). Catalysed by 3-deoxy-7-phosphoheptulonate synthase: NP048_10480.
2) 2-Dehydro-3-deoxy-D-arabino-heptonate 7-phosphate => 3-Dehydroquinate. 2-Dehydro-3-deoxy-D-arabino-heptonate 7-phosphate <=> 3-Dehydroquinate + Orthophosphate (R03083, EC 4.2.3.4). Catalysed by 3-dehydroquinate synthase: aroB (NP048_09295), NP048_12020.
3) 3-Dehydroquinate <=> 3-Dehydroshikimate. 3-Dehydroquinate <=> 3-Dehydroshikimate + H2O (R03084, EC 4.2.1.10). Catalysed by 3-dehydroquinate dehydratase I: aroD (NP048_17985).
4) 3-Dehydroshikimate <=> Shikimate. Reaction R02413. No gene is listed for this step.
5) Shikimate => Shikimate 3-phosphate. ATP + Shikimate <=> ADP + Shikimate 3-phosphate (R02412, EC 2.7.1.71). Catalysed by shikimate kinase: NP048_09290.
6) Shikimate 3-phosphate <=> 5-O-(1-Carboxyvinyl)-3-phosphoshikimate. Phosphoenolpyruvate + Shikimate 3-phosphate <=> Orthophosphate + 5-O-(1-Carboxyvinyl)-3-phosphoshikimate (R03460, EC 2.5.1.19). Catalysed by 3-phosphoshikimate 1-carboxyvinyltransferase: aroA (NP048_06095).
7) 5-O-(1-Carboxyvinyl)-3-phosphoshikimate => Chorismate. 5-O-(1-Carboxyvinyl)-3-phosphoshikimate <=> Chorismate + Orthophosphate (R01714, EC 4.2.3.5). Catalysed by chorismate synthase: aroC (NP048_09285).

## Phenylalanine biosynthesis, chorismate => phenylpyruvate => phenylalanine (module M00024, partly present)
1) Chorismate <=> Prephenate (R01715, EC 5.4.99.5). Catalysed by chorismate mutase: NP048_06970.
2) Prephenate => Phenylpyruvate. Prephenate <=> Phenylpyruvate + H2O + CO2 (R01373, EC 4.2.1.51). Catalysed by prephenate dehydratase: pheA (NP048_16660).
3) Phenylpyruvate <=> L-Phenylalanine. L-Phenylalanine + 2-Oxoglutarate <=> Phenylpyruvate + L-Glutamate (R00694, EC 2.6.1.1, 2.6.1.9). Catalysed by aspartate aminotransferase: NP048_13550; histidinol-phosphate aminotransferase: NP048_08000, hisC (NP048_17705).

## Tyrosine biosynthesis, chorismate => HPP => tyrosine (module M00025, partly present)
1) Chorismate <=> Prephenate. Reaction R01715 (NP048_06970), as in step 1 of module M00024.
2) Prephenate <=> 3-(4-Hydroxyphenyl)pyruvate. Prephenate + NAD+ <=> 3-(4-Hydroxyphenyl)pyruvate + CO2 + NADH + H+ (R01728, EC 1.3.1.12). Catalysed by prephenate dehydrogenase: NP048_09785.
3) 3-(4-Hydroxyphenyl)pyruvate <=> L-Tyrosine. L-Tyrosine + 2-Oxoglutarate <=> 3-(4-Hydroxyphenyl)pyruvate + L-Glutamate (R00734, EC 2.6.1.1, 2.6.1.9). Catalysed by aspartate aminotransferase: NP048_13550; histidinol-phosphate aminotransferase: NP048_08000, hisC.

## Further reactions
* L-Arogenate => L-Phenylalanine. L-Arogenate <=> L-Phenylalanine + H2O + CO2 (R00691, EC 4.2.1.51). Catalysed by prephenate dehydratase: pheA.
* Indoleglycerol phosphate <=> Indole. Indoleglycerol phosphate <=> Indole + D-Glyceraldehyde 3-phosphate (R02340, EC 4.2.1.20). Catalysed by tryptophan synthase alpha chain: trpA; tryptophan synthase beta chain: trpB; tryptophan synthase beta chain: NP048_08120.
* Indole => L-Tryptophan. L-Serine + Indole <=> L-Tryptophan + H2O (R00674, EC 4.2.1.20). Catalysed by tryptophan synthase alpha chain: trpA; tryptophan synthase beta chain: trpB; tryptophan synthase beta chain: NP048_08120.

## Modules complete in this genome
* Tryptophan biosynthesis, chorismate => tryptophan (M00023)
